A KEGG organism pathway
Organism: Domibacillus sp. DTU_2020_1001157_1_SI_ALB_TIR_016 (Prokaryotes > Bacteria > Bacilli > Domibacillus)
Projected from a reference pathway through KEGG orthologs, so not all of it need apply to this organism.

## Genes
* RRU94_10725: MraY family glycosyltransferase [K02851; EC 2.7.8.33, 2.7.8.35]

This pathway is O-Antigen repeat unit biosynthesis - Domibacillus sp. DTU_2020_1001157_1_SI_ALB_TIR_016.
KEGG pathway dom00542
Class: Metabolism > Glycan biosynthesis and metabolism

O-antigen is a repetitive glycan polymer synthesized as the most variable part in the lipopolysaccharide (LPS) biosynthesis (map00541). Structural diversity of O-antigen repeat units results from genetic diversity as summarized here for completely sequenced Escherichia coli genomes, many of which are for pathogenic strains.
